Acetyl-CoA biosynthesis in Fluviispira multicolorata

Class: Metabolic intermediate biosynthesis. Proteins placed by automatic annotation (unreviewed entries).

Sub-pathway: acetyl-CoA from acetate
Step 1 of 2: acetate kinase (EC 2.7.2.1). Genes: ackA (GCL57_09205, A0A833JCJ3)
  acetate + ATP = acetyl phosphate + ADP [RHEA:11352]
